Tetrahydrofolate biosynthesis in Azospirillum humicireducens

Class: Cofactor biosynthesis. Proteins placed by automatic annotation (unreviewed entries).

Sub-pathway: 7,8-dihydrofolate from 2-amino-4-hydroxy-6-hydroxymethyl-7,8-dihydropteridine diphosphate and 4-aminobenzoate
Step 2 of 2: tetrahydrofolate synthase (EC 6.3.2.17). Genes: A6A40_11705 (A0A160JHG9)
  (6S)-5,6,7,8-tetrahydrofolyl-(gamma-L-Glu)(n) + L-glutamate + ATP = (6S)-5,6,7,8-tetrahydrofolyl-(gamma-L-Glu)(n+1) + ADP + phosphate + H(+) [RHEA:10580]

Sub-pathway: 5,6,7,8-tetrahydrofolate from 7,8-dihydrofolate
Step 1 of 1: dihydrofolate reductase (EC 1.5.1.3). Genes: A6A40_12095 (A0A160JHM8)
  (6S)-5,6,7,8-tetrahydrofolate + NADP(+) = 7,8-dihydrofolate + NADPH + H(+) [RHEA:15009]

Not placed at a step:
Other members. Genes: folK (A6A40_18140, A0A2R4VRD6)
